Selenocysteinyl-tRNA(Sec) biosynthesis in Bacillus nakamurai

Class: Aminoacyl-tRNA biosynthesis. Proteins placed by automatic annotation (unreviewed entries).

Sub-pathway: L-seryl-tRNA(Sec) from L-serine and tRNA(Sec)
Step 1 of 1: serine--tRNA ligase (EC 6.1.1.11). Genes: serS (AXI58_19420, A0A150F5B6)
  tRNA(Sec) + L-serine + ATP = L-seryl-tRNA(Sec) + AMP + diphosphate + H(+) [RHEA:42580]
  tRNA(Ser) + L-serine + ATP = L-seryl-tRNA(Ser) + AMP + diphosphate + H(+) [RHEA:12292]
